FAD biosynthesis in Dysgonomonas gadei ATCC BAA-286

Class: Cofactor biosynthesis. Proteins placed by automatic annotation (unreviewed entries).

Sub-pathway: FAD from FMN
Step 1 of 1: FAD synthase (EC 2.7.7.2); riboflavin kinase (EC 2.7.1.26). Genes: HMPREF9455_01096 (F5IW46)
  FMN + ATP + H(+) = FAD + diphosphate [RHEA:17237]
  riboflavin + ATP = FMN + ADP + H(+) [RHEA:14357]
